# Alanine, aspartate and glutamate metabolism - Leptospira gorisiae
KEGG pathway lgor00250
Organism: Leptospira gorisiae (Prokaryotes > Bacteria > Spirochaetota > Leptospira)
Genes are placed on KEGG's reference pathway by orthology. The organism may not use every step.
Only part of this genome's gene assignments is listed here.
Class: Metabolism > Amino acid metabolism

## Reactions
  L-Glutamate <=> Ammonia + 2-Oxoglutarate. L-Glutamate + NADP+ + H2O <=> 2-Oxoglutarate + Ammonia + NADPH + H+ (R00248, EC 1.4.1.13). Catalysed by glutamate synthase (NADPH) large chain: gltB (AB3N59_12520).
  L-Glutamine + 2-Oxoglutarate => L-Glutamate. 2 L-Glutamate + NADP+ <=> L-Glutamine + 2-Oxoglutarate + NADPH + H+ (R00114, EC 1.4.1.13). Catalysed by glutamate synthase (NADPH) large chain: gltB.
  L-Glutamate => L-Glutamine. ATP + L-Glutamate + Ammonia <=> ADP + Orthophosphate + L-Glutamine (R00253, EC 6.3.1.2). Catalysed by glutamine synthetase: glnA (AB3N59_12155).
  L-Glutamine => Ammonia + L-Glutamate. L-Glutamine + H2O <=> L-Glutamate + Ammonia (R00256, EC 3.5.1.2, 6.3.5.5). Catalysed by carbamoyl-phosphate synthase large subunit: carB (AB3N59_13485); carbamoyl-phosphate synthase small subunit: carA (AB3N59_13080); phosphoribosylformylglycinamidine synthase subunit PurQ / glutaminase: purQ (AB3N59_03700).
  L-Glutamine => Carbamoyl phosphate. 2 ATP + L-Glutamine + HCO3- + H2O <=> 2 ADP + Orthophosphate + L-Glutamate + Carbamoyl phosphate (R00575, EC 6.3.5.5). Catalysed by carbamoyl-phosphate synthase large subunit: carB; carbamoyl-phosphate synthase small subunit: carA.
  L-Glutamine => D-Glucosamine 6-phosphate. L-Glutamine + D-Fructose 6-phosphate <=> L-Glutamate + D-Glucosamine 6-phosphate (R00768, EC 2.6.1.16). Catalysed by glutamine---fructose-6-phosphate transaminase (isomerizing): glmS (AB3N59_01830).
  L-Glutamine => 5-Phosphoribosylamine. 5-Phosphoribosylamine + Diphosphate + L-Glutamate <=> L-Glutamine + 5-Phospho-alpha-D-ribose 1-diphosphate + H2O (R01072, EC 2.4.2.14). Catalysed by amidophosphoribosyltransferase: purF (AB3N59_01015).
  L-Aspartate <=> Oxaloacetate. L-Aspartate + 2-Oxoglutarate <=> Oxaloacetate + L-Glutamate (R00355, EC 2.6.1.1). Catalysed by aspartate aminotransferase: AB3N59_08835.
  L-Aspartate => Oxaloacetate. L-Aspartate + H2O + Oxygen <=> Oxaloacetate + Ammonia + Hydrogen peroxide (R00357, EC 1.4.3.16). Catalysed by L-aspartate oxidase: nadB (AB3N59_07055).
  N6-(1,2-Dicarboxyethyl)-AMP => Fumarate. N6-(1,2-Dicarboxyethyl)-AMP <=> Fumarate + AMP (R01083, EC 4.3.2.2). Catalysed by adenylosuccinate lyase: purB (AB3N59_06090).
  L-Aspartate => N-Carbamoyl-L-aspartate. Carbamoyl phosphate + L-Aspartate <=> Orthophosphate + N-Carbamoyl-L-aspartate (R01397, EC 2.1.3.2). Catalysed by aspartate carbamoyltransferase catalytic subunit: pyrB (AB3N59_12600).
  N-(L-Arginino)succinate => Fumarate. N-(L-Arginino)succinate <=> Fumarate + L-Arginine (R01086, EC 4.3.2.1). Catalysed by argininosuccinate lyase: argH (AB3N59_08560).
